L-valine biosynthesis in Mesobacillus zeae

Class: Amino-acid biosynthesis. Proteins placed by automatic annotation (unreviewed entries).

Sub-pathway: L-valine from pyruvate
Step 1 of 4: acetolactate synthase (EC 2.2.1.6). Genes: D1970_17140 (A0A398B069), D1970_17145 (A0A398B2Z3)
  2 pyruvate + H(+) = (2S)-2-acetolactate + CO2 [RHEA:25249]
Step 2 of 4: ketol-acid reductoisomerase (NADP(+)) (EC 1.1.1.86); ketol-acid reductoisomerase [NAD(P)(+)] (EC 1.1.1.383). Genes: ilvC (D1970_17150, A0A398B002)
  (2R)-2,3-dihydroxy-3-methylbutanoate + NADP(+) = (2S)-2-acetolactate + NADPH + H(+) [RHEA:22068]
  (2R,3R)-2,3-dihydroxy-3-methylpentanoate + NADP(+) = (S)-2-ethyl-2-hydroxy-3-oxobutanoate + NADPH + H(+) [RHEA:13493]
Step 3 of 4: dihydroxy-acid dehydratase (EC 4.2.1.9). Genes: ilvD (D1970_13630, A0A398B8Y6)
  (2R,3R)-2,3-dihydroxy-3-methylpentanoate = (S)-3-methyl-2-oxopentanoate + H2O [RHEA:27694]
  (2R)-2,3-dihydroxy-3-methylbutanoate = 3-methyl-2-oxobutanoate + H2O [RHEA:24809]
Step 4 of 4: branched-chain-amino-acid transaminase (EC 2.6.1.42). Genes: ilvE (D1970_17135, A0A398B648)
  L-isoleucine + 2-oxoglutarate = (S)-3-methyl-2-oxopentanoate + L-glutamate [RHEA:24801]
  L-leucine + 2-oxoglutarate = 4-methyl-2-oxopentanoate + L-glutamate [RHEA:18321]
  L-valine + 2-oxoglutarate = 3-methyl-2-oxobutanoate + L-glutamate [RHEA:24813]
